CTP biosynthesis via salvage pathway in Penicillium camemberti FM 013

Class: Pyrimidine metabolism. Proteins placed by automatic annotation (unreviewed entries).

Sub-pathway: CTP from cytidine
Step 1 of 3: uridine/cytidine kinase (EC 2.7.1.48). Genes: PCAMFM013_S027g000023 (A0A0G4PPQ2)
  uridine + ATP = UMP + ADP + H(+) [RHEA:16825]
  cytidine + ATP = CMP + ADP + H(+) [RHEA:24674]
